Regulon: Pavir.2NG242800 targets (part 1 of 2)
Species: Panicum virgatum
Database: PlantRegMap
Method: promoter motif matches that lie in conserved elements or pass the FunTFBS conservation filter

Targets with a functional binding site (FunTFBS) (326):
Pavir.1KG024100 Pavir.1KG028000 Pavir.1KG031600 Pavir.1KG050300 Pavir.1KG068000 Pavir.1KG077800 Pavir.1KG092300 Pavir.1KG099600 Pavir.1KG107200 Pavir.1KG136400 Pavir.1KG189600 Pavir.1KG189700 Pavir.1KG273200 Pavir.1KG312500 Pavir.1KG317800 Pavir.1KG324600 Pavir.1KG347400 Pavir.1KG373000 Pavir.1KG379400 Pavir.1KG464400 Pavir.1KG546900 Pavir.1KG547000 Pavir.1NG072500 Pavir.1NG072600 Pavir.1NG192800
Pavir.1NG318600 Pavir.1NG327500 Pavir.1NG330100 Pavir.1NG353300 Pavir.1NG364000 Pavir.1NG370900 Pavir.1NG373000 Pavir.1NG450400 Pavir.1NG515600 Pavir.1NG538800 Pavir.1NG557400 Pavir.2KG030200 Pavir.2KG042800 Pavir.2KG054300 Pavir.2KG073900 Pavir.2KG074000 Pavir.2KG079300 Pavir.2KG081800 Pavir.2KG087300 Pavir.2KG087900 Pavir.2KG136900 Pavir.2KG143100 Pavir.2KG249300 Pavir.2KG263400 Pavir.2KG310500
Pavir.2KG357500 Pavir.2KG418600 Pavir.2KG423800 Pavir.2KG502200 Pavir.2KG507100 Pavir.2KG509700 Pavir.2KG559000 Pavir.2KG577100 Pavir.2NG020200 Pavir.2NG043000 Pavir.2NG076200 Pavir.2NG076300 Pavir.2NG080600 Pavir.2NG084300 Pavir.2NG173300 Pavir.2NG278100 Pavir.2NG372300 Pavir.2NG385000 Pavir.2NG391500 Pavir.2NG521200 Pavir.2NG530500 Pavir.2NG536100 Pavir.2NG558600 Pavir.2NG569000 Pavir.2NG569700
Pavir.2NG627100 Pavir.3KG017300 Pavir.3KG077200 Pavir.3KG082600 Pavir.3KG091100 Pavir.3KG117200 Pavir.3KG125000 Pavir.3KG131400 Pavir.3KG217900 Pavir.3KG279100 Pavir.3KG284000 Pavir.3KG314600 Pavir.3KG330700 Pavir.3KG431100 Pavir.3KG447600 Pavir.3KG447700 Pavir.3KG554800 Pavir.3KG557400 Pavir.3NG025000 Pavir.3NG052700 Pavir.3NG052800 Pavir.3NG083000 Pavir.3NG090600 Pavir.3NG180700 Pavir.3NG224600
Pavir.3NG282800 Pavir.3NG312700 Pavir.3NG312800 Pavir.4KG093300 Pavir.4KG118200 Pavir.4KG120700 Pavir.4KG129900 Pavir.4KG165800 Pavir.4KG171600 Pavir.4KG182700 Pavir.4KG190700 Pavir.4KG277600 Pavir.4KG301800 Pavir.4KG311000 Pavir.4KG325800 Pavir.4KG356100 Pavir.4KG357600 Pavir.4NG093300 Pavir.4NG112600 Pavir.4NG166000 Pavir.4NG217200 Pavir.4NG253600 Pavir.4NG270800 Pavir.4NG288700 Pavir.4NG324900
Pavir.5KG069100 Pavir.5KG070900 Pavir.5KG084700 Pavir.5KG091500 Pavir.5KG092400 Pavir.5KG103000 Pavir.5KG105900 Pavir.5KG156800 Pavir.5KG275700 Pavir.5KG364200 Pavir.5KG364300 Pavir.5KG386700 Pavir.5KG396600 Pavir.5KG415700 Pavir.5KG435900 Pavir.5KG451300 Pavir.5KG458100 Pavir.5KG507700 Pavir.5KG525000 Pavir.5KG525700 Pavir.5KG572000 Pavir.5KG628100 Pavir.5KG652100 Pavir.5KG662300 Pavir.5KG763100
Pavir.5KG771800 Pavir.5KG778000 Pavir.5NG045200 Pavir.5NG191300 Pavir.5NG230200 Pavir.5NG366400 Pavir.5NG410300 Pavir.5NG471800 Pavir.5NG536900 Pavir.5NG547500 Pavir.5NG558800 Pavir.5NG562200 Pavir.5NG562300 Pavir.5NG596300 Pavir.5NG601300 Pavir.5NG601400 Pavir.5NG606900 Pavir.5NG608800 Pavir.6KG042100 Pavir.6KG042700 Pavir.6KG043700 Pavir.6KG074100 Pavir.6KG084500 Pavir.6KG101900 Pavir.6KG146400
Pavir.6KG173500 Pavir.6KG197400 Pavir.6KG203800 Pavir.6KG204400 Pavir.6KG208600 Pavir.6KG212700 Pavir.6KG237100 Pavir.6KG258700 Pavir.6KG275700 Pavir.6KG280400 Pavir.6KG298900 Pavir.6KG303000 Pavir.6KG353100 Pavir.6KG365900 Pavir.6KG371000 Pavir.6NG003600 Pavir.6NG114500 Pavir.6NG137600 Pavir.6NG164100 Pavir.6NG164200 Pavir.6NG213600 Pavir.6NG218300 Pavir.6NG225500 Pavir.6NG263100 Pavir.6NG273000
Pavir.7KG005900 Pavir.7KG024400 Pavir.7KG099200 Pavir.7KG104400 Pavir.7KG129000 Pavir.7KG152600 Pavir.7KG179500 Pavir.7KG180500 Pavir.7KG190700 Pavir.7KG190900 Pavir.7KG201000 Pavir.7KG222000 Pavir.7KG235200 Pavir.7KG254200 Pavir.7KG259500 Pavir.7KG304700 Pavir.7KG316700 Pavir.7KG323400 Pavir.7KG357300 Pavir.7KG374800 Pavir.7KG380900 Pavir.7KG416500 Pavir.7KG421600 Pavir.7NG046900 Pavir.7NG057400
Pavir.7NG081300 Pavir.7NG178000 Pavir.7NG226200 Pavir.7NG245700 Pavir.7NG251500 Pavir.7NG278200 Pavir.7NG301100 Pavir.7NG326600 Pavir.7NG338800 Pavir.7NG338900 Pavir.7NG345600 Pavir.7NG362900 Pavir.7NG363000 Pavir.7NG373700 Pavir.7NG384400 Pavir.7NG416400 Pavir.7NG437400 Pavir.7NG439600 Pavir.8KG016600 Pavir.8KG027900 Pavir.8KG116900 Pavir.8KG118500 Pavir.8KG125400 Pavir.8KG211200 Pavir.8KG219100
Pavir.8KG314100 Pavir.8KG351200 Pavir.8KG363500 Pavir.8NG006300 Pavir.8NG019400 Pavir.8NG045800 Pavir.8NG054400 Pavir.8NG089700 Pavir.8NG092400 Pavir.8NG217000 Pavir.8NG277800 Pavir.8NG307800 Pavir.8NG326700 Pavir.8NG331200 Pavir.8NG346100 Pavir.9KG017600 Pavir.9KG023400 Pavir.9KG059500 Pavir.9KG083800 Pavir.9KG087500 Pavir.9KG130800 Pavir.9KG284900 Pavir.9KG299100 Pavir.9KG312000 Pavir.9KG316100
Pavir.9KG334000 Pavir.9KG352500 Pavir.9KG378900 Pavir.9KG383600 Pavir.9KG396000 Pavir.9KG408100 Pavir.9KG453400 Pavir.9KG466500 Pavir.9KG504200 Pavir.9KG508900 Pavir.9KG509000 Pavir.9KG520700 Pavir.9KG576300 Pavir.9KG583100 Pavir.9KG605400 Pavir.9KG629900 Pavir.9KG636200 Pavir.9KG652900 Pavir.9NG076500 Pavir.9NG099800 Pavir.9NG123700 Pavir.9NG167600 Pavir.9NG224800 Pavir.9NG235700 Pavir.9NG306900
Pavir.9NG327500 Pavir.9NG408300 Pavir.9NG408900 Pavir.9NG423000 Pavir.9NG494400 Pavir.9NG626700 Pavir.9NG644800 Pavir.9NG652400 Pavir.9NG652600 Pavir.9NG657300 Pavir.9NG670700 Pavir.9NG683000 Pavir.9NG712300 Pavir.9NG759800 Pavir.9NG829200 Pavir.J042100 Pavir.J049400 Pavir.J179800 Pavir.J199600 Pavir.J402700 Pavir.J445200 Pavir.J512000 Pavir.J583200 Pavir.J604100 Pavir.J690900
Pavir.J743600

Targets with a motif in a conserved element (2141):
Pavir.5NG571500, Pavir.3KG300900, Pavir.8NG350300, Pavir.2NG488100, Pavir.5KG432800, Pavir.4NG094700, Pavir.3KG296400, Pavir.2NG341000, Pavir.3NG009600, Pavir.1KG227500, Pavir.1NG025600, Pavir.6NG309500, Pavir.3NG031100, Pavir.4KG264200, Pavir.2KG467400, Pavir.5KG708500, Pavir.7NG434600, Pavir.5NG296800, Pavir.1NG521000, Pavir.2KG269700, Pavir.2NG031800, Pavir.5NG594000, Pavir.9NG104500, Pavir.1KG370600, Pavir.7NG054100,
Pavir.2NG447600, Pavir.9KG062700, Pavir.9KG006700, Pavir.4KG313100, Pavir.2KG572100, Pavir.5KG154100, Pavir.J586000, Pavir.6KG319000, Pavir.5KG114200, Pavir.9NG105700, Pavir.J402000, Pavir.2KG441900, Pavir.J450700, Pavir.2KG111900, Pavir.1NG192100, Pavir.7NG255600, Pavir.4NG078600, Pavir.8KG322200, Pavir.4KG030200, Pavir.9NG154900, Pavir.4NG202200, Pavir.3KG464900, Pavir.9NG586300, Pavir.9NG089200, Pavir.6NG072400,
Pavir.2NG548800, Pavir.9NG060000, Pavir.8KG104500, Pavir.9KG198600, Pavir.6NG308100, Pavir.J357000, Pavir.9KG474200, Pavir.7NG349500, Pavir.6KG035400, Pavir.5NG033800, Pavir.6NG034400, Pavir.8NG279500, Pavir.5KG099100, Pavir.2KG140400, Pavir.7KG392900, Pavir.3KG535500, Pavir.9KG639500, Pavir.2NG304700, Pavir.9NG153700, Pavir.5NG598400, Pavir.6NG078400, Pavir.8KG373200, Pavir.3NG135900, Pavir.6KG034700, Pavir.9KG036000,
Pavir.5NG516800, Pavir.6NG247600, Pavir.1KG048200, Pavir.2KG227600, Pavir.7NG251100, Pavir.5KG673400, Pavir.2NG523700, Pavir.8NG118200, Pavir.5KG098700, Pavir.2KG451800, Pavir.9NG128000, Pavir.2NG164600, Pavir.J555300, Pavir.6NG059300, Pavir.9NG689700, Pavir.3KG080200, Pavir.4NG154700, Pavir.4NG176700, Pavir.2NG392100, Pavir.1NG087100, Pavir.1KG493800, Pavir.1NG417600, Pavir.7KG306000, Pavir.9NG676300, Pavir.1KG498900,
Pavir.3KG443600, Pavir.5KG629900, Pavir.5NG048800, Pavir.5NG528100, Pavir.7KG310400, Pavir.5KG410200, Pavir.6NG240000, Pavir.9NG513100, Pavir.2NG387400, Pavir.9NG809500, Pavir.7KG087000, Pavir.2KG249500, Pavir.2KG334200, Pavir.9KG104000, Pavir.1NG351600, Pavir.6NG019200, Pavir.8KG116500, Pavir.2NG089600, Pavir.5KG386900, Pavir.7KG158500, Pavir.5KG289800, Pavir.2NG290800, Pavir.9KG344900, Pavir.4KG357300, Pavir.2KG134300,
Pavir.5KG182800, Pavir.9KG634900, Pavir.9NG552600, Pavir.J548000, Pavir.9KG225900, Pavir.1KG139900, Pavir.4NG215500, Pavir.4KG159100, Pavir.5NG424900, Pavir.9KG299900, Pavir.J496900, Pavir.7NG312600, Pavir.4KG083300, Pavir.5KG405500, Pavir.9NG342600, Pavir.9KG061300, Pavir.9NG448700, Pavir.3NG196400, Pavir.1NG520200, Pavir.2KG131500, Pavir.2KG526200, Pavir.1KG313400, Pavir.2KG203400, Pavir.4KG319000, Pavir.2NG475500,
Pavir.9KG405700, Pavir.4NG319900, Pavir.J553400, Pavir.7NG167100, Pavir.6NG109700, Pavir.2KG530600, Pavir.6KG333200, Pavir.1KG259500, Pavir.7KG374900, Pavir.9KG423700, Pavir.4NG020400, Pavir.3NG061300, Pavir.4KG407100, Pavir.9KG392500, Pavir.1NG215400, Pavir.9NG825600, Pavir.3KG246800, Pavir.J616600, Pavir.J287700, Pavir.J448500, Pavir.2NG074400, Pavir.2NG060000, Pavir.2NG352400, Pavir.3KG446800, Pavir.4KG039500,
Pavir.9KG379700, Pavir.J596200, Pavir.6NG020300, Pavir.1KG120100, Pavir.9NG592600, Pavir.4NG220500, Pavir.1NG153500, Pavir.5NG393000, Pavir.3NG310400, Pavir.5KG071600, Pavir.5NG457200, Pavir.J513500, Pavir.7KG241300, Pavir.2KG415900, Pavir.8KG332600, Pavir.3KG331600, Pavir.9NG737300, Pavir.4KG004100, Pavir.8KG311800, Pavir.4NG035900, Pavir.1KG511300, Pavir.3KG182300, Pavir.5KG338100, Pavir.6KG379800, Pavir.7KG080700,
Pavir.J221800, Pavir.9NG329600, Pavir.2KG593400, Pavir.9NG694100, Pavir.9KG034300, Pavir.5NG049100, Pavir.1NG311600, Pavir.2NG630700, Pavir.1KG546100, Pavir.5NG263100, Pavir.1KG434900, Pavir.1KG008800, Pavir.2KG482600, Pavir.5NG330100, Pavir.9NG775700, Pavir.5KG148500, Pavir.1NG440800, Pavir.7KG412600, Pavir.5KG323100, Pavir.5KG576300, Pavir.3KG162700, Pavir.3KG194900, Pavir.3KG036800, Pavir.6NG342200, Pavir.J471100,
Pavir.5KG595600, Pavir.3KG074100, Pavir.2KG247300, Pavir.5KG564500, Pavir.8KG180400, Pavir.1NG457900, Pavir.8NG202800, Pavir.5KG474100, Pavir.2KG410200, Pavir.1NG115200, Pavir.9NG322000, Pavir.1NG073400, Pavir.9KG363500, Pavir.4NG173900, Pavir.9KG225800, Pavir.9NG103000, Pavir.4NG264200, Pavir.9KG087100, Pavir.J582800, Pavir.4KG389000, Pavir.2KG505300, Pavir.1KG540600, Pavir.J520400, Pavir.6KG025500, Pavir.1KG515500,
Pavir.5KG604900, Pavir.2KG247600, Pavir.3NG185500, Pavir.8KG045200, Pavir.1KG497400, Pavir.2KG391800, Pavir.6NG047500, Pavir.9KG388800, Pavir.9NG626900, Pavir.5KG147200, Pavir.J027500, Pavir.8NG113400, Pavir.1KG394000, Pavir.5NG343600, Pavir.6KG262200, Pavir.9KG384900, Pavir.7KG319900, Pavir.8NG327000, Pavir.J193300, Pavir.1KG237100, Pavir.6NG280800, Pavir.3KG434600, Pavir.9NG441500, Pavir.3NG006500, Pavir.J450200,
Pavir.8NG148100, Pavir.7KG432800, Pavir.7KG178600, Pavir.7NG317700, Pavir.4NG103300, Pavir.2NG361600, Pavir.4NG062600, Pavir.7NG205100, Pavir.7KG045900, Pavir.9NG831600, Pavir.9KG467400, Pavir.1NG409100, Pavir.5KG140900, Pavir.2KG566100, Pavir.6NG073700, Pavir.6NG114700, Pavir.6KG023300, Pavir.9KG267000, Pavir.2NG034100, Pavir.5NG058200, Pavir.8KG225800, Pavir.8KG171200, Pavir.5KG359500, Pavir.6KG111300, Pavir.9NG847000,
Pavir.2KG327800, Pavir.1NG457500, Pavir.2KG139900, Pavir.2NG595500, Pavir.1KG245300, Pavir.5KG600300, Pavir.1KG445800, Pavir.1NG041100, Pavir.9KG345900, Pavir.1KG441600, Pavir.J755700, Pavir.1NG559900, Pavir.3KG045800, Pavir.J393000, Pavir.4KG079300, Pavir.6NG021600, Pavir.2NG124100, Pavir.7KG299700, Pavir.9NG011700, Pavir.5NG554700, Pavir.5KG081700, Pavir.2NG075000, Pavir.5NG598200, Pavir.2NG538600, Pavir.2NG598600,
Pavir.2KG539800, Pavir.8NG325400, Pavir.1NG048000, Pavir.J482800, Pavir.5KG422000, Pavir.8KG288000, Pavir.9KG451000, Pavir.4NG241200, Pavir.2NG636800, Pavir.8NG116800, Pavir.7KG106100, Pavir.8NG197800, Pavir.6KG229600, Pavir.2KG063400, Pavir.8KG146400, Pavir.8KG013800, Pavir.7NG326000, Pavir.4KG379200, Pavir.5KG089600, Pavir.2NG090600, Pavir.J548700, Pavir.9NG682500, Pavir.4NG197800, Pavir.6NG226100, Pavir.5NG601800,
Pavir.2NG299600, Pavir.3KG445000, Pavir.9NG812300, Pavir.3KG296300, Pavir.9KG644300, Pavir.3KG307900, Pavir.9KG643300, Pavir.5KG173200, Pavir.7KG201300, Pavir.1NG118800, Pavir.9KG197200, Pavir.3KG307800, Pavir.5KG763000, Pavir.4NG291900, Pavir.1NG388300, Pavir.9NG596900, Pavir.1KG418700, Pavir.3KG172500, Pavir.J347200, Pavir.5KG199300, Pavir.6KG012100, Pavir.5NG609900, Pavir.9NG683300, Pavir.9NG298500, Pavir.9NG602000,
Pavir.5KG144800, Pavir.3NG045800, Pavir.J583600, Pavir.9NG052900, Pavir.6NG010000, Pavir.5KG766200, Pavir.2NG284100, Pavir.9KG623700, Pavir.9NG382200, Pavir.6NG034000, Pavir.5NG209900, Pavir.9KG341500, Pavir.8NG060400, Pavir.3KG101100, Pavir.J267600, Pavir.5KG110300, Pavir.9NG385100, Pavir.1NG497900, Pavir.4KG386200, Pavir.1NG379200, Pavir.9KG176200, Pavir.4NG284300, Pavir.6KG170000, Pavir.9KG260400, Pavir.2NG484900,
Pavir.2KG491100, Pavir.2KG117800, Pavir.5NG515800, Pavir.5KG331400, Pavir.7NG212300, Pavir.5NG147800, Pavir.9KG006800, Pavir.8KG066800, Pavir.6NG188600, Pavir.9KG606100, Pavir.8NG055200, Pavir.7NG343200, Pavir.3KG091000, Pavir.2KG515700, Pavir.7KG338700, Pavir.5NG078700, Pavir.3NG316700, Pavir.8KG044600, Pavir.5KG011500, Pavir.4KG241900, Pavir.3KG120300, Pavir.7NG037400, Pavir.1KG292000, Pavir.4KG044900, Pavir.1KG493900,
Pavir.4NG279100, Pavir.5KG109300, Pavir.5KG779400, Pavir.9KG388000, Pavir.7NG029600, Pavir.7NG251800, Pavir.9KG555100, Pavir.1NG371600, Pavir.7NG276900, Pavir.5NG240300, Pavir.3KG253700, Pavir.4KG337200, Pavir.9NG112800, Pavir.5KG380400, Pavir.8NG171700, Pavir.J556700, Pavir.9NG089000, Pavir.4NG196600, Pavir.5KG081600, Pavir.8NG118300, Pavir.2KG376800, Pavir.3KG324100, Pavir.1NG046300, Pavir.2KG011800, Pavir.1KG102300,
Pavir.9NG405400, Pavir.3KG172200, Pavir.7KG350400, Pavir.9KG061100, Pavir.1NG398600, Pavir.2NG417200, Pavir.3KG338100, Pavir.2KG213800, Pavir.2NG482000, Pavir.2NG500600, Pavir.1KG163400, Pavir.6KG384200, Pavir.5NG295000, Pavir.1KG540200, Pavir.2NG125000, Pavir.4KG343600, Pavir.1KG305800, Pavir.3KG483000, Pavir.5NG617500, Pavir.1NG014400, Pavir.9KG226200, Pavir.8KG188700, Pavir.2KG063300, Pavir.7KG176500, Pavir.9NG005100,
Pavir.8NG007500, Pavir.9KG320700, Pavir.2KG538900, Pavir.9KG044700, Pavir.2NG343200, Pavir.5KG041900, Pavir.9KG042700, Pavir.7KG181400, Pavir.9KG410200, Pavir.4NG129200, Pavir.1NG121600, Pavir.8NG237100, Pavir.1NG276700, Pavir.1NG428500, Pavir.J576700, Pavir.9NG828100, Pavir.4KG309600, Pavir.9NG826000, Pavir.1KG374100, Pavir.1KG527100, Pavir.7NG375900, Pavir.6NG326400, Pavir.4NG065500, Pavir.5NG039100, Pavir.9NG527300,
Pavir.2NG634600, Pavir.5KG506700, Pavir.5NG544100, Pavir.3NG198700, Pavir.9NG818500, Pavir.5KG347200, Pavir.5KG661400, Pavir.9NG637800, Pavir.6KG095700, Pavir.4KG107200, Pavir.J574200, Pavir.4NG284400, Pavir.8KG178500, Pavir.1KG138500, Pavir.2NG105500, Pavir.1KG547500, Pavir.7KG346100, Pavir.4KG267800, Pavir.3KG157700, Pavir.9NG826900, Pavir.5NG572700, Pavir.3KG397900, Pavir.J336200, Pavir.1NG516800, Pavir.2KG046400,
Pavir.2NG489600, Pavir.3KG477400, Pavir.9NG681600, Pavir.6NG340600, Pavir.4NG020300, Pavir.9KG393400, Pavir.4NG184100, Pavir.5KG501500, Pavir.2KG443400, Pavir.3KG333700, Pavir.2NG140200, Pavir.3NG247800, Pavir.9NG745200, Pavir.7KG383800, Pavir.9NG229200, Pavir.2KG323100, Pavir.1KG467200, Pavir.7NG112100, Pavir.6KG051000, Pavir.9NG292000, Pavir.7KG314000, Pavir.4NG323300, Pavir.6KG021100, Pavir.9KG555400, Pavir.4KG305900,
Pavir.9KG173100, Pavir.7NG343300, Pavir.8KG145300, Pavir.9NG771200, Pavir.9NG711600, Pavir.5NG321400, Pavir.1KG511100, Pavir.7NG187000, Pavir.2NG366800, Pavir.9NG500100, Pavir.6KG347900, Pavir.5KG585800, Pavir.J073700, Pavir.5KG347700, Pavir.7NG197700, Pavir.8KG106300, Pavir.4KG396600, Pavir.4NG254300, Pavir.5NG114600, Pavir.5KG151900, Pavir.2KG437300, Pavir.5KG739800, Pavir.5KG315500, Pavir.1NG259400, Pavir.2KG323500,
Pavir.8NG191000, Pavir.1KG457800, Pavir.2NG441900, Pavir.7KG373100, Pavir.9NG397400, Pavir.8KG263000, Pavir.9KG072200, Pavir.6NG365500, Pavir.2NG613400, Pavir.2NG398600, Pavir.7KG353200, Pavir.9KG084600, Pavir.3KG132500, Pavir.2KG380700, Pavir.4NG184200, Pavir.5KG013600, Pavir.3NG185400, Pavir.1NG332600, Pavir.7KG175100, Pavir.3KG336100, Pavir.3KG543000, Pavir.1NG264100, Pavir.8NG019100, Pavir.9KG652600, Pavir.J249100,
Pavir.2NG142000, Pavir.5KG183000, Pavir.6KG413000, Pavir.2KG360800, Pavir.6NG307600, Pavir.8NG128500, Pavir.1KG029800, Pavir.7KG264900, Pavir.5KG779900, Pavir.9KG579700, Pavir.2KG348700, Pavir.8KG155400, Pavir.8NG092700, Pavir.3KG294600, Pavir.9KG540500, Pavir.6KG402900, Pavir.4KG338200, Pavir.1KG305400, Pavir.3KG329700, Pavir.J344600, Pavir.5KG422100, Pavir.8KG016100, Pavir.9NG134800, Pavir.1KG032200, Pavir.9KG496900,
Pavir.9KG246600, Pavir.5KG135600, Pavir.6KG253700, Pavir.9KG369100, Pavir.2NG076000, Pavir.9NG117600, Pavir.6KG333300, Pavir.1KG510600, Pavir.2NG392300, Pavir.1KG526700, Pavir.2NG639400, Pavir.5KG447800, Pavir.3NG142700, Pavir.J489700, Pavir.3NG142000, Pavir.4KG279600, Pavir.1NG460600, Pavir.9NG064600, Pavir.J425000, Pavir.3NG117000, Pavir.6KG337300, Pavir.3NG067200, Pavir.3KG111100, Pavir.8KG137600, Pavir.9NG751400,
Pavir.6KG314100, Pavir.5NG198800, Pavir.9NG483200, Pavir.9KG551300, Pavir.2KG575100, Pavir.6NG316900, Pavir.1KG554200, Pavir.2KG231400, Pavir.9KG637600, Pavir.1NG357100, Pavir.4NG009300, Pavir.9NG815300, Pavir.2KG513000, Pavir.8KG159400, Pavir.1NG544000, Pavir.3KG274300, Pavir.2NG418000, Pavir.9KG071500, Pavir.1NG067400, Pavir.9NG711000, Pavir.2NG080500, Pavir.5NG171600, Pavir.1NG529700, Pavir.4KG107600, Pavir.6NG116300,
Pavir.1KG248200, Pavir.5NG172100, Pavir.8NG216700, Pavir.2NG033400, Pavir.9NG690400, Pavir.6NG180100, Pavir.9KG139300, Pavir.9NG532300, Pavir.6NG009400, Pavir.5NG159400, Pavir.2NG593000, Pavir.2KG489500, Pavir.9NG822900, Pavir.8KG200500, Pavir.5KG168800, Pavir.2NG444800, Pavir.5NG129700, Pavir.2KG579000, Pavir.7NG186500, Pavir.9NG343400, Pavir.J356500, Pavir.5KG522100, Pavir.6NG308200, Pavir.7NG432800, Pavir.1NG112000,
Pavir.9KG200600, Pavir.9KG038700, Pavir.3NG260600, Pavir.1NG470500, Pavir.9KG359600, Pavir.J633600, Pavir.4KG044800, Pavir.9NG027500, Pavir.2KG386800, Pavir.1NG535300, Pavir.3NG305900, Pavir.2KG104300, Pavir.9NG611500, Pavir.9KG563900, Pavir.5KG677300, Pavir.6KG113500, Pavir.7KG367700, Pavir.4KG300300, Pavir.1KG001600, Pavir.2NG294200, Pavir.3KG404300, Pavir.3KG298200, Pavir.1KG001700, Pavir.5NG546300, Pavir.1NG030900,
Pavir.3KG245500, Pavir.5NG154800, Pavir.9NG694600, Pavir.5KG385900, Pavir.4KG013600, Pavir.9KG506600, Pavir.7KG077400, Pavir.5KG603600, Pavir.5KG664200, Pavir.6KG067500, Pavir.8NG150800, Pavir.6NG056200, Pavir.6KG113400, Pavir.J755800, Pavir.2NG569300, Pavir.5NG384300, Pavir.3KG464800, Pavir.9NG552900, Pavir.3NG253100, Pavir.2KG526100, Pavir.2NG026900, Pavir.5KG590500, Pavir.3KG514800, Pavir.3KG253600, Pavir.1NG017200,
Pavir.9NG035000, Pavir.9KG285100, Pavir.3NG218700, Pavir.8KG113100, Pavir.J550300, Pavir.9NG791100, Pavir.3NG198800, Pavir.4NG163600, Pavir.J051200, Pavir.4NG327600, Pavir.7KG044300, Pavir.1NG474100, Pavir.9NG456500, Pavir.3KG541700, Pavir.J165700, Pavir.5KG675300, Pavir.7NG243700, Pavir.3KG298100, Pavir.9NG113700, Pavir.8NG157600, Pavir.6NG352900, Pavir.4NG181600, Pavir.3KG520900, Pavir.5KG061900, Pavir.9KG230400,
Pavir.2KG009300, Pavir.1KG412500, Pavir.9KG098700, Pavir.J251500, Pavir.9NG045100, Pavir.2NG061300, Pavir.6KG268800, Pavir.9NG627000, Pavir.9NG469000, Pavir.5KG342500, Pavir.9KG365600, Pavir.7KG151300, Pavir.J238800, Pavir.2KG466600, Pavir.7KG015600, Pavir.1NG559500, Pavir.J137800, Pavir.4KG108300, Pavir.6NG349900, Pavir.6NG250200, Pavir.9NG766600, Pavir.5NG379000, Pavir.9NG146100, Pavir.6NG172900, Pavir.9NG412100,
Pavir.9NG479100, Pavir.7KG157200, Pavir.5KG214700, Pavir.6NG243800, Pavir.8NG308300, Pavir.2NG446000, Pavir.7KG275100, Pavir.5KG718200, Pavir.6KG053000, Pavir.5KG490700, Pavir.6KG133000, Pavir.8KG016800, Pavir.9NG164800, Pavir.5NG596400, Pavir.6KG023200, Pavir.2NG490200, Pavir.2NG116000, Pavir.3KG525200, Pavir.5NG575100, Pavir.1NG424700, Pavir.5KG699800, Pavir.5NG188700, Pavir.2NG333800, Pavir.5NG375600, Pavir.6KG374700,
Pavir.9KG079300, Pavir.7KG130700, Pavir.5KG754700, Pavir.7KG159800, Pavir.2KG165500, Pavir.5KG220400, Pavir.5KG107700, Pavir.3KG308500, Pavir.5NG421800, Pavir.3KG294700, Pavir.8NG003100, Pavir.9KG317200, Pavir.5KG423400, Pavir.5KG126600, Pavir.9KG655700, Pavir.4NG102300, Pavir.2NG137500, Pavir.2NG646200, Pavir.9NG491700, Pavir.6KG325400, Pavir.6NG341200, Pavir.9NG370900, Pavir.J072600, Pavir.7KG289100, Pavir.3KG084000,
Pavir.9KG552000, Pavir.2KG054400, Pavir.6KG319600, Pavir.9KG064400, Pavir.1NG555700, Pavir.5KG407900, Pavir.6NG036100, Pavir.7NG030300, Pavir.2KG109000, Pavir.9KG564800, Pavir.9NG222900, Pavir.3KG207100, Pavir.1NG017600, Pavir.6KG068800, Pavir.4KG279200, Pavir.7NG278500, Pavir.5KG726000, Pavir.9NG753000, Pavir.2NG276800, Pavir.4KG253300, Pavir.5KG033400, Pavir.7NG201400, Pavir.6KG191400, Pavir.6KG128100, Pavir.8KG069100,
Pavir.3KG434400, Pavir.6KG384000, Pavir.5NG149300, Pavir.1KG220400, Pavir.8KG007100, Pavir.3KG289200, Pavir.5KG302400, Pavir.3NG195000, Pavir.2NG199400, Pavir.6NG296800, Pavir.2NG183600, Pavir.1NG155500, Pavir.3KG413500, Pavir.9KG016000, Pavir.4KG317600, Pavir.4NG225100, Pavir.1KG267600, Pavir.9KG029700, Pavir.2KG260800, Pavir.9KG097500, Pavir.5KG097900, Pavir.5KG560000, Pavir.1NG112100, Pavir.6NG033500, Pavir.9NG396100,
Pavir.9KG171700, Pavir.3KG181000, Pavir.J373900, Pavir.7KG278500, Pavir.9KG349100, Pavir.1NG387400, Pavir.1NG469000, Pavir.3KG514200, Pavir.2KG230000, Pavir.9NG345400, Pavir.1NG371700, Pavir.2KG386700, Pavir.2NG488300, Pavir.3NG131600, Pavir.1NG391700, Pavir.5NG311400, Pavir.2KG475500, Pavir.5KG725900, Pavir.7NG102800, Pavir.9KG426900, Pavir.8KG274500, Pavir.7NG431700, Pavir.5NG031600, Pavir.6KG035100, Pavir.2KG587600
